Organism: Rattus rattus
Source: Rat Genome Database Pathway Ontology annotations
Evidence codes: ISO sequence orthology

Genes annotated directly: ISO from SMPDB (30):
- Aqp1 (aquaporin 1 (Colton blood group))
- Aqp2 (aquaporin 2)
- Aqp3 (aquaporin 3 (Gill blood group))
- Atp1a1 (ATPase Na+/K+ transporting subunit alpha 1)
- Atp1a3 (ATPase Na+/K+ transporting subunit alpha 3)
- Atp1b1 (ATPase Na+/K+ transporting subunit beta 1)
- Atp1b2 (ATPase Na+/K+ transporting subunit beta 2)
- Atp1b3 (ATPase Na+/K+ transporting subunit beta 3)
- Atp1b4 (ATPase Na+/K+ transporting family member beta 4)
- Fxyd2 (FXYD domain containing ion transport regulator 2)
- Nr3c2 (nuclear receptor subfamily 3 group C member 2)
- Scnn1a (sodium channel epithelial 1 subunit alpha)
- Scnn1b (sodium channel epithelial 1 subunit beta)
- Scnn1g (sodium channel epithelial 1 subunit gamma)
- Slc12a1 (solute carrier family 12 member 1)
- Slc12a3 (solute carrier family 12 member 3)
- Slc12a6 (solute carrier family 12 member 6)
- Slc14a2 (solute carrier family 14 member 2)
- Slc1a1 (solute carrier family 1 member 1)
- Slc22a2 (solute carrier family 22 member 2)
- Slc22a6 (solute carrier family 22 member 6)
- Slc38a4 (solute carrier family 38 member 4)
- Slc3a1 (solute carrier family 3 member 1)
- Slc3a2 (solute carrier family 3 member 2)
- Slc6a20 (solute carrier family 6 member 20)
- Slc7a5 (solute carrier family 7 member 5)
- Slc7a6 (solute carrier family 7 member 6)
- Slc7a7 (solute carrier family 7 member 7)
- Slc7a8 (solute carrier family 7 member 8)
- Slc7a9 (solute carrier family 7 member 9)

Pathway: trichlormethiazide pharmacodynamics pathway
The pathway of trichlormethiazide-target interaction and of the biochemical or physiological responses to drug. The drug is thought to block reabsorption of chloride and possibly sodium in the ascending loop of Henle. Genetic variations can cause differences in the response of the organism to the drug.
Identifier: PW:0002322
Parent terms: is a trichlormethiazide drug pathway
